Pyridoxal phosphate biosynthesis in Paramuribaculum intestinale DSM 100764

Genome GCF_030759015.1 (Bacteroidota); 3 of 8 orthologous groups present.

- dxs, Deoxyxylulose-5-phosphate synthase (COG1154; EC 2.2.1.7): NF347_RS04915 (WP_237613006.1, 651 aa)
  D-glyceraldehyde 3-phosphate + pyruvate + H(+) = 1-deoxy-D-xylulose 5-phosphate + CO2
- pdxA, 4-hydroxy-L-threonine phosphate dehydrogenase PdxA (COG1995; EC 1.1.1.262): NF347_RS12365 (WP_107035425.1, 370 aa)
  4-(phosphooxy)-L-threonine + NAD(+) = 3-amino-2-oxopropyl phosphate + CO2 + NADH
- pdxJ, Pyridoxine 5'-phosphate synthase PdxJ (COG0854; EC 2.6.99.2): NF347_RS07715 (WP_107036084.1, 243 aa)
  3-amino-2-oxopropyl phosphate + 1-deoxy-D-xylulose 5-phosphate = pyridoxine 5'-phosphate + phosphate + 2 H2O + H(+)
Not found in this genome: PdxB (COG1052), pdxK (COG2240), pdxH (COG0259), SNZ1 (COG0214), SNZ2 (COG0311)
